UMP biosynthesis via de novo pathway in Sphingosinicella soli

Class: Pyrimidine metabolism. Proteins placed by automatic annotation (unreviewed entries).

Sub-pathway: (S)-dihydroorotate from bicarbonate
Step 1 of 3: carbamoyl-phosphate synthase (glutamine-hydrolyzing) (EC 6.3.5.5); glutaminase (EC 3.5.1.2). Genes: carA (GGQ98_000109, A0A7W7AY32)
  hydrogencarbonate + L-glutamine + 2 ATP + H2O = carbamoyl phosphate + L-glutamate + 2 ADP + phosphate + 2 H(+) [RHEA:18633]
  L-glutamine + H2O = L-glutamate + NH4(+) [RHEA:15889]
Step 1 of 3: carbamoyl-phosphate synthase (glutamine-hydrolyzing) (EC 6.3.5.5); carbamoyl-phosphate synthase (ammonia) (EC 6.3.4.16). Genes: carB (GGQ98_000111, A0A7W7B020)
  hydrogencarbonate + L-glutamine + 2 ATP + H2O = carbamoyl phosphate + L-glutamate + 2 ADP + phosphate + 2 H(+) [RHEA:18633]
  hydrogencarbonate + NH4(+) + 2 ATP = carbamoyl phosphate + 2 ADP + phosphate + 2 H(+) [RHEA:18029]
Step 2 of 3: aspartate carbamoyltransferase (EC 2.1.3.2). Genes: pyrB (GGQ98_000229, A0A7W7AYA8)
  carbamoyl phosphate + L-aspartate = N-carbamoyl-L-aspartate + phosphate + H(+) [RHEA:20013]
Step 3 of 3: dihydroorotase (EC 3.5.2.3). Genes: pyrC (GGQ98_000306, A0A7W7AYG6)
  (S)-dihydroorotate + H2O = N-carbamoyl-L-aspartate + H(+) [RHEA:24296]

Sub-pathway: orotate from (S)-dihydroorotate (quinone route)
Step 1 of 1: dihydroorotate dehydrogenase (quinone) (EC 1.3.5.2). Genes: pyrD (GGQ98_000884, A0A7W7B1I1)
  (S)-dihydroorotate + a quinone = orotate + a quinol [RHEA:30187]

Sub-pathway: UMP from orotate
Step 1 of 2: orotate phosphoribosyltransferase (EC 2.4.2.10). Genes: pyrE (GGQ98_002092, A0A7W7F7C1)
  orotidine 5'-phosphate + diphosphate = orotate + 5-phospho-alpha-D-ribose 1-diphosphate [RHEA:10380]
Step 2 of 2: orotidine-5'-phosphate decarboxylase (EC 4.1.1.23). Genes: pyrF (GGQ98_001367, A0A7W7B0F8)
  orotidine 5'-phosphate + H(+) = UMP + CO2 [RHEA:11596]
